# Ribosome - Caretta caretta (Loggerhead turtle)
KEGG pathway ccay03010
Organism: Caretta caretta (Loggerhead turtle) (Eukaryotes > Animals > Reptiles > Testudines)
Projected from a reference pathway through KEGG orthologs, so not all of it need apply to this organism.
Class: Genetic Information Processing > Translation

Genes:
* 125629232: 18S ribosomal RNA [K01979]
* 125629228: large subunit 28S/25S ribosomal RNA [K01982]
* 125629227: large subunit 5.8S ribosomal RNA [K01986]
* MRPL1 (125635321): large subunit ribosomal protein L1 [K02863]
* MRPL10 (125626851): large subunit ribosomal protein L10 [K02864]
* 125625034: large subunit ribosomal protein L10Ae [K02865]
* RPL10 (125628041): large subunit ribosomal protein L10e [K02866]
* MRPL11 (125640166): large subunit ribosomal protein L11 [K02867]
* RPL11 (125624693): large subunit ribosomal protein L11e [K02868]
* RPL12 (125623690): large subunit ribosomal protein L12e [K02870]
* 125641224: large subunit ribosomal protein L12e [K02870]
* MRPL13 (125632803): 39S ribosomal protein L13, mitochondrial isoform X1 [K02871]
* RPL13A (125627908): large subunit ribosomal protein L13Ae [K02872]
* 125632517: large subunit ribosomal protein L13Ae [K02872]
* RPL13 (125620923): large subunit ribosomal protein L13e [K02873]
* MRPL14 (125633781): large subunit ribosomal protein L14 [K02874]
* 125624524: large subunit ribosomal protein L14e [K02875]
* RPL14 (125631671): large subunit ribosomal protein L14e [K02875]
* MRPL15 (125632452): large subunit ribosomal protein L15 [K02876]
* RPL15 (125631625): large subunit ribosomal protein L15e [K02877]
* MRPL16 (125638825): large subunit ribosomal protein L16 [K02878]
* MRPL17 (125629316): large subunit ribosomal protein L17 [K02879]
* RPL17 (125637027): large subunit ribosomal protein L17e [K02880]
* MRPL18 (125633999): large subunit ribosomal protein L18 [K02881]
* RPL18A (125630253): large subunit ribosomal protein L18Ae [K02882]
* RPL18 (125628003): large subunit ribosomal protein L18e [K02883]
* RPL19 (125626924): large subunit ribosomal protein L19e [K02885]
* 125633056: large subunit ribosomal protein L2 [K02886]
* MRPL2 (125633287): large subunit ribosomal protein L2 [K02886]
* MRPL20 (125624475): large subunit ribosomal protein L20 [K02887]
* 125633579: large subunit ribosomal protein L21 [K02888]
* MRPL21 (125637583): large subunit ribosomal protein L21 [K02888]
* RPL21 (125635011): large subunit ribosomal protein L21e [K02889]
* MRPL22 (125641230): large subunit ribosomal protein L22 [K02890]
* RPL22 (125624511): large subunit ribosomal protein L22e [K02891]
* 125642088: large subunit ribosomal protein L22e [K02891]
* RPL22L1 (125642687): large subunit ribosomal protein L22e [K02891]
* 125643975: large subunit ribosomal protein L22e [K02891]
* MRPL23 (125639223): large subunit ribosomal protein L23 [K02892]
* RPL23A (125624074): large subunit ribosomal protein L23Ae [K02893]
* 125643227: large subunit ribosomal protein L23Ae [K02893]
* RPL23 (125626926): large subunit ribosomal protein L23e [K02894]
* 125636767: large subunit ribosomal protein L23e [K02894]
* MRPL24 (125625629): large subunit ribosomal protein L24 [K02895]
* RPL24 (125620660): large subunit ribosomal protein L24e [K02896]
* 125643491: large subunit ribosomal protein L24e [K02896]
* RSL24D1 (125643892): large subunit ribosomal protein L24e [K02896]
* RPL26L1 (125641036): large subunit ribosomal protein L26e [K02898]
* MRPL27 (125621250): large subunit ribosomal protein L27 [K02899]
* RPL27A (125638241): large subunit ribosomal protein L27Ae [K02900]
* 125638242: large subunit ribosomal protein L27Ae [K02900]
* MRPL28 (125643411): large subunit ribosomal protein L28 [K02902]
* 125643978: 60S ribosomal protein L28-like [K02903]
* RPL29 (125640202): large subunit ribosomal protein L29e [K02905]
* MRPL3 (125631694): large subunit ribosomal protein L3 [K02906]
* MRPL30 (125640080): large subunit ribosomal protein L30 [K02907]
* RPL30 (125632700): large subunit ribosomal protein L30e [K02908]
* RPL31 (125639903): large subunit ribosomal protein L31e [K02910]
* 125641324: large subunit ribosomal protein L31e [K02910]
* MRPL32 (125631829): large subunit ribosomal protein L32 [K02911]
* RPL32 (125640256): large subunit ribosomal protein L32e [K02912]
* MRPL35 (125636280): large subunit ribosomal protein L35 [K02916]
* 125630439: large subunit ribosomal protein L35Ae [K02917]
* RPL35A (125642834): large subunit ribosomal protein L35Ae [K02917]
* RPL35 (125623525): large subunit ribosomal protein L35e [K02918]
* MRPL36 (125631038): large subunit ribosomal protein L36 [K02919]
* RPL36 (125627025): large subunit ribosomal protein L36e [K02920]
* RPL37A (125644548): large subunit ribosomal protein L37Ae [K02921]
* RPL37 (125636858): large subunit ribosomal protein L37e [K02922]
* RPL38 (125621178): large subunit ribosomal protein L38e [K02923]
* 125633939: large subunit ribosomal protein L38e [K02923]
* RPL39 (125642192): large subunit ribosomal protein L39e [K02924]
* RPL3 (125629103): large subunit ribosomal protein L3e [K02925]
* RPL3L (125643493): large subunit ribosomal protein L3e [K02925]
* MRPL4 (125627402): large subunit ribosomal protein L4 [K02926]
* UBA52 (125626947): ubiquitin-60S ribosomal protein L40 [K02927]
* 125623628: large subunit ribosomal protein L44e [K02929]
* RPL36A (125642263): large subunit ribosomal protein L44e [K02929]
* RPL4 (125644015): large subunit ribosomal protein L4e [K02930]
* RPL6 (125623240): large subunit ribosomal protein L6e [K02934]
* MRPL12 (125621043): large subunit ribosomal protein L7/L12 [K02935]
* RPL7A (125623486): large subunit ribosomal protein L7Ae [K02936]
* RPL7 (125632558): large subunit ribosomal protein L7e [K02937]
* RPL8 (125642769): large subunit ribosomal protein L8e [K02938]
* MRPL9 (125625887): large subunit ribosomal protein L9 [K02939]
* RPL9 (125636007): large subunit ribosomal protein L9e [K02940]
* RPLP0 (125623236): large subunit ribosomal protein LP0 [K02941]
* RPLP1 (125632882): large subunit ribosomal protein LP1 [K02942]
* 125624996: large subunit ribosomal protein LP2 [K02943]
* RPLP2 (125638802): large subunit ribosomal protein LP2 [K02943]
* RPS10 (125625046): small subunit ribosomal protein S10e [K02947]
* MRPS11 (125643862): small subunit ribosomal protein S11 [K02948]
* RPS11 (125636401): small subunit ribosomal protein S11e [K02949]
* MRPS12 (125628146): small subunit ribosomal protein S12 [K02950]
* 125620681: small subunit ribosomal protein S12e [K02951]
* RPS12 (125634156): small subunit ribosomal protein S12e [K02951]
* 125633364: small subunit ribosomal protein S13e [K02953]
* MRPS14 (125641343): small subunit ribosomal protein S14 [K02954]
* 125623600: LOW QUALITY PROTEIN: 40S ribosomal protein S14-like [K02955]
* MRPS15 (125624648): small subunit ribosomal protein S15 [K02956]
* RPS15A (125643454): small subunit ribosomal protein S15Ae [K02957]
* RPS15 (125627335): 40S ribosomal protein S15 [K02958]
* 125631696: 40S ribosomal protein S15-like [K02958]
* RPS16 (125624675): small subunit ribosomal protein S16e [K02960]
* MRPS17 (125623973): small subunit ribosomal protein S17 [K02961]
* RPS17 (125643915): small subunit ribosomal protein S17e [K02962]
* MRPS18A (125633784): small subunit ribosomal protein S18 [K02963]
* MRPS18C (125635764): small subunit ribosomal protein S18 [K02963]
* RPS18 (125621219): small subunit ribosomal protein S18e [K02964]
* RPS19 (125625749): small subunit ribosomal protein S19e [K02966]
* MRPS2 (125623609): small subunit ribosomal protein S2 [K02967]
* RPS20 (125632467): small subunit ribosomal protein S20e [K02969]
* MRPS21 (125626040): small subunit ribosomal protein S21 [K02970]
* 125624869: small subunit ribosomal protein S21e [K02971]
* RPS23 (125636911): small subunit ribosomal protein S23e [K02973]
* RPS24 (125639898): small subunit ribosomal protein S24e [K02974]
* RPS26 (125627665): small subunit ribosomal protein S26e [K02976]
* RPS27A (125633288): ubiquitin-40S ribosomal protein S27a [K02977]
* RPS27 (125625699): small subunit ribosomal protein S27e [K02978]
* 125637091: small subunit ribosomal protein S27e [K02978]
* RPS27L (125644292): small subunit ribosomal protein S27e [K02978]
* 125625567: small subunit ribosomal protein S28e [K02979]
* RPS28 (125627249): small subunit ribosomal protein S28e [K02979]
* 125643047: 40S ribosomal protein S29-like [K02980]
* RPS2 (125643494): small subunit ribosomal protein S2e [K02981]
* 125631313: FAU ubiquitin-like and ribosomal protein S30 [K02983]
* FAU (125640589): FAU ubiquitin-like and ribosomal protein S30 isoform X1 [K02983]
* RPS3A (125635563): small subunit ribosomal protein S3Ae [K02984]
* RPS3 (125632084): small subunit ribosomal protein S3e [K02985]
* RPS4X (125642307): small subunit ribosomal protein S4e [K02987]
* MRPS5 (125633225): small subunit ribosomal protein S5 [K02988]
* RPS5 (125621838): small subunit ribosomal protein S5e [K02989]
* MRPS6 (125644123): small subunit ribosomal protein S6 [K02990]
* RPS6 (125636930): small subunit ribosomal protein S6e [K02991]
* MRPS7 (125621082): small subunit ribosomal protein S7 [K02992]
* RPS7 (125634533): small subunit ribosomal protein S7e [K02993]
* RPS8 (125640932): small subunit ribosomal protein S8e [K02995]
* MRPS9 (125639582): small subunit ribosomal protein S9 [K02996]
* RPS9 (125627913): small subunit ribosomal protein S9e [K02997]
* RPSA (125631754): small subunit ribosomal protein SAe [K02998]
* RACK1 (125621603): receptor of activated protein C kinase 1 [K14753]
* MRPL58 (125621232): peptidyl-tRNA hydrolase ICT1, mitochondrial [K15033; EC 3.1.1.29]
* AURKAIP1 (125624470): aurora kinase A-interacting protein isoform X1 [K16830]
* MRPS22 (125642290): small subunit ribosomal protein S22 [K17401]
* MRPS23 (125623908): small subunit ribosomal protein S23 [K17402]
* 125626288: 28S ribosomal protein S24-A, mitochondrial-like [K17403]
* MRPS25 (125640294): small subunit ribosomal protein S25 [K17404]
* MRPS26 (125635116): small subunit ribosomal protein S26 [K17405]
* MRPS27 (125637376): small subunit ribosomal protein S27 [K17406]
* DAP3 (125625856): small subunit ribosomal protein S29 [K17408]
* MRPS30 (125636821): small subunit ribosomal protein S30 [K17409]
* MRPS31 (125636025): small subunit ribosomal protein S31 [K17410]
* MRPS33 (125626968): small subunit ribosomal protein S33 [K17411]
* MRPS34 (125644074): small subunit ribosomal protein S34 [K17412]
* MRPS35 (125624035): small subunit ribosomal protein S35 [K17413]
* KGD4 (125636465): small subunit ribosomal protein S36 [K17414]
* MRPL37 (125641388): large subunit ribosomal protein L37 [K17418]
* MRPL39 (125644340): large subunit ribosomal protein L39 [K17420]
* MRPL41 (125623680): large subunit ribosomal protein L41 [K17422]
* MRPL42 (125630103): large subunit ribosomal protein L42 [K17423]
* MRPL43 (125640081): large subunit ribosomal protein L43 [K17424]
* MRPL44 (125642223): large subunit ribosomal protein L44 [K17425; EC 3.1.26.-]
* MRPL46 (125643861): large subunit ribosomal protein L46 [K17427]
* MRPL47 (125642200): large subunit ribosomal protein L47 [K17428]
* MRPL48 (125631926): large subunit ribosomal protein L48 [K17429]
* MRPL49 (125640588): large subunit ribosomal protein L49 [K17430]
* MRPL50 (125637090): large subunit ribosomal protein L50 [K17431]
* MRPL51 (125622363): large subunit ribosomal protein L51 [K17432]
* MRPL52 (125622591): large subunit ribosomal protein L52 [K17433]
* MRPL54 (125627246): large subunit ribosomal protein L54 [K17435]
* MRPL55 (125631149): large subunit ribosomal protein L55 [K17436]
* PTCD3 (125636276): pentatricopeptide repeat domain-containing protein 3 (small subunit ribosomal protein S39) [K17659]
* 16SrRNA (11747774): mitochondrial 16S ribosomal RNA [K26192]
